Drug metabolism - cytochrome P450 - Telmatherina bonti
KEGG pathway tbt00982
Organism: Telmatherina bonti
Projected from a reference pathway through KEGG orthologs, so not all of it need apply to this organism.
Only part of this genome's gene assignments is listed here.
Class: Metabolism > Xenobiotics biodegradation and metabolism

Reactions
Aldophosphamide => 4-Glutathionyl cyclophosphamide. Aldophosphamide + Glutathione <=> 4-Glutathionyl cyclophosphamide + H2O (R08280, EC 2.5.1.18). Catalysed by glutathione S-transferase kappa 1: LOC306756033 (306756033).
Citalopram aldehyde => Citalopram propionic acid. Citalopram aldehyde + H2O + Oxygen <=> Citalopram propionic acid + Hydrogen peroxide (R08349, EC 1.2.3.1). Catalysed by aldehyde oxidase: aox6 (306773927).
